Organism: Citrobacter koseri ATCC BAA-895. Proteins placed by automatic annotation (unreviewed entries).

Sub-pathway: CDP-diacylglycerol from sn-glycerol 3-phosphate
Step 1 of 3: glycerol-3-phosphate 1-O-acyltransferase (EC 2.3.1.15). Genes: plsB (CKO_03874, A8AN87)
  sn-glycerol 3-phosphate + an acyl-CoA = a 1-acyl-sn-glycero-3-phosphate + CoA [RHEA:15325]
Step 2 of 3: 1-acylglycerol-3-phosphate O-acyltransferase (EC 2.3.1.51). Genes: CKO_04411 (A8APQ4)
  a 1-acyl-sn-glycero-3-phosphate + an acyl-CoA = a 1,2-diacyl-sn-glycero-3-phosphate + CoA [RHEA:19709]
Step 3 of 3: phosphatidate cytidylyltransferase (EC 2.7.7.41). Genes: CKO_03191 (A8ALB3)
  a 1,2-diacyl-sn-glycero-3-phosphate + CTP + H(+) = a CDP-1,2-diacyl-sn-glycerol + diphosphate [RHEA:16229]

Pathway: CDP-diacylglycerol biosynthesis (phospholipid metabolism) in Citrobacter koseri ATCC BAA-895.
